Phosphatidylglycerol biosynthesis in Stutzerimonas nosocomialis

Class: Phospholipid metabolism. Proteins placed by automatic annotation (unreviewed entries).

Sub-pathway: phosphatidylglycerol from CDP-diacylglycerol
Step 2 of 2: phosphatidylglycerophosphatase (EC 3.1.3.27). Genes: DN820_06735 (A0A5R9QGR0)
  a 1,2-diacyl-sn-glycero-3-phospho-(1'-sn-glycero-3'-phosphate) + H2O = a 1,2-diacyl-sn-glycero-3-phospho-(1'-sn-glycerol) + phosphate [RHEA:33751]
